MapMan bin: Phytohormone action > strigolactone > biosynthesis
Species: Sorghum bicolor
Database: MapMan bin assignment (PLAZA 5.0)
Identifier: 11.9.1
Parent bin: Phytohormone action > strigolactone
Child terms with annotated genes: Phytohormone action > strigolactone > biosynthesis > carotenoid isomerase (DWARF27) (1); Phytohormone action > strigolactone > biosynthesis > carotenoid cleavage dioxygenase (CCD7) (1); Phytohormone action > strigolactone > biosynthesis > carotenoid cleavage dioxygenase (CCD8) (4); Phytohormone action > strigolactone > biosynthesis > monooxygenase (MAX1) (4); Phytohormone action > strigolactone > biosynthesis > oxidoreductase (LBO) (1)

Phytohormone action > strigolactone > biosynthesis > carotenoid isomerase (DWARF27) (1):
- LOC8062677 (beta-carotene isomerase D27, chloroplastic)

Phytohormone action > strigolactone > biosynthesis > carotenoid cleavage dioxygenase (CCD7) (1):
LOC8055963

Phytohormone action > strigolactone > biosynthesis > carotenoid cleavage dioxygenase (CCD8) (4):
- LOC8062181 (carotenoid cleavage dioxygenase 8 homolog B, chloroplastic)
- LOC8064382 (carotenoid cleavage dioxygenase 8 homolog A, chloroplastic)
- Sobic.005G002500
- LOC8057987 (carotenoid cleavage dioxygenase 8 homolog A, chloroplastic)

Phytohormone action > strigolactone > biosynthesis > monooxygenase (MAX1) (4):
- LOC8059146 (cytochrome P450 711A1)
- LOC8061987 (cytochrome P450 711A1)
- LOC8068068 (cytochrome P450 711A1)
- LOC8073779 (cytochrome P450 711A1)

Phytohormone action > strigolactone > biosynthesis > oxidoreductase (LBO) (1):
LOC8081307
